Protein biosynthesis > ribosome biogenesis > rRNA biosynthesis > post-transcriptional rRNA modification > pseudouridylation > H/ACA small nucleolar ribonucleoprotein (snoRNP) rRNA pseudouridylation complex > non-core component Nhp2/Naf1
Spirodela polyrhiza, MapMan bin assignment (PLAZA 5.0)

Identifier: 17.1.1.2.2.1.4
Parent bin: Protein biosynthesis > ribosome biogenesis > rRNA biosynthesis > post-transcriptional rRNA modification > pseudouridylation > H/ACA small nucleolar ribonucleoprotein (snoRNP) rRNA pseudouridylation complex

Genes assigned to this bin (1):
- Spipo14G0058000
